Organism: Olea europaea
Source: MapMan bin assignment (PLAZA 5.0)

Genes assigned to this bin (6):
Oeu015228.1 Oeu045368.1 Oeu022607.1 Oeu036511.1 Oeu060457.1 Oeu054332.1

MapMan bin: Nutrient uptake > metal homeostasis > reduction-based strategy uptake > metal ion-chelate reductase (FRO)
Identifier: 25.4.1.1
Parent bin: Nutrient uptake > metal homeostasis > reduction-based strategy uptake
